Pathway: Pentose and glucuronate interconversions - Tenacibaculum singaporense
KEGG pathway tsig00040
Organism: Tenacibaculum singaporense (Prokaryotes > Bacteria > Bacteroidota > Tenacibaculum)
Projected from a reference pathway through KEGG orthologs, so not all of it need apply to this organism.
Class: Metabolism > Carbohydrate metabolism

Reactions:
* UDP-glucose <=> UDP-glucuronate. UDP-glucose + H2O + 2 NAD+ <=> UDP-glucuronate + 2 NADH + 2 H+ (R00286, EC 1.1.1.22). Catalysed by UDPglucose 6-dehydrogenase: D6T69_05610.
* 2,5-Dioxopentanoate => 2-Oxoglutarate. 2,5-Dioxopentanoate + NADP+ + H2O <=> 2-Oxoglutarate + NADPH + H+ (R00264, EC 1.2.1.26). Catalysed by 2,5-dioxopentanoate dehydrogenase: D6T69_15850.
* 4-Deoxy-L-threo-hex-4-enopyranuronate <=> 5-Dehydro-4-deoxy-D-glucuronate (R13196, EC 4.2.99.25). Catalysed by unsaturated pyranuronate lyase: D6T69_09110.
* D-Ribulose 5-phosphate <=> D-Xylulose 5-phosphate (R01529, EC 5.1.3.1). Catalysed by ribulose-phosphate 3-epimerase: D6T69_05095.
